Phosphotransferase system (PTS) - Nitrospirillum viridazoti
KEGG pathway nao02060
Organism: Nitrospirillum viridazoti (Prokaryotes > Bacteria > Alphaproteobacteria > Nitrospirillum)
Projected from a reference pathway through KEGG orthologs, so not all of it need apply to this organism.
Class: Environmental Information Processing > Membrane transport

## Interactions and regulation (reference wiring, genes placed by orthology)
Key: -> activation, -| inhibition, => induced expression, =| repressed expression, --- binding, -+- dissociation, ..> indirect effect, -/- lost interaction, ... state change.
ptsP -> Y958_13260 [ptsH] (phosphorylation)
Y958_13260 [ptsH] -> Y958_02570 [nagE]; Y958_13265 [manXa] (phosphorylation)
Y958_13265 [manXa] is linked to D-Mannose 6-phosphate (relation type not given)
Y958_02570 [nagE] is linked to N-Acetyl-D-glucosamine 6-phosphate (relation type not given)
ptsP -> ptsP/Y958_13260 [ptsH] (phosphorylation)
ptsP/Y958_13260 [ptsH] -> Y958_14960 [fruA] (phosphorylation)
D-Mannose is linked to Y958_13265 [manXa] (relation type not given)
pfkB is linked to beta-D-Fructose 1,6-bisphosphate (relation type not given)
N-Acetyl-D-glucosamine is linked to Y958_02570 [nagE] (relation type not given)
Nitrogen is linked to ptsN/Y958_06780 [ptsN] (relation type not given)

## Genes
ptsP (Y958_13255): phosphoenolpyruvate--protein phosphotransferase [K08483; EC 2.7.3.9]
Y958_13260: HPr family phosphocarrier protein [K02784]
Y958_02570: PTS N-acetyl-D-glucosamine transporter [K02804; EC 2.7.1.193]
Y958_13265: PTS fructose transporter subunit IIA [K02793; EC 2.7.1.191]
ptsP (Y958_02565): phosphoenolpyruvate--protein phosphotransferase [K23993; EC 2.7.3.9, 2.7.1.202]
ptsP (Y958_14970): phosphoenolpyruvate--protein phosphotransferase [K23993; EC 2.7.3.9, 2.7.1.202]
Y958_14960: PTS fructose transporter subunit EIIBC [K02770; EC 2.7.1.202]
pfkB (Y958_14965): 1-phosphofructokinase [K00882; EC 2.7.1.56]
ptsP (Y958_01570): phosphoenolpyruvate--protein phosphotransferase [K08484; EC 2.7.3.9]
ptsN (Y958_01590): PTS IIA-like nitrogen-regulatory protein PtsN [K02806; EC 2.7.1.-]
Y958_06780: hypothetical protein [K02806; EC 2.7.1.-]
